Tetrahydrofolate biosynthesis in Paremcibacter congregatus

Class: Cofactor biosynthesis. Proteins placed by automatic annotation (unreviewed entries).

Sub-pathway: 2-amino-4-hydroxy-6-hydroxymethyl-7,8-dihydropteridine diphosphate from 7,8-dihydroneopterin triphosphate
Step 3 of 4: dihydroneopterin aldolase (EC 4.1.2.25). Genes: folB (CRD36_15500, A0A2G4YN85)
  7,8-dihydroneopterin = 6-hydroxymethyl-7,8-dihydropterin + glycolaldehyde [RHEA:10540]

Sub-pathway: 7,8-dihydrofolate from 2-amino-4-hydroxy-6-hydroxymethyl-7,8-dihydropteridine diphosphate and 4-aminobenzoate
Step 2 of 2: tetrahydrofolate synthase (EC 6.3.2.17); dihydrofolate synthase (EC 6.3.2.12). Genes: CRD36_14150 (A0A2G4YNQ3)
  (6S)-5,6,7,8-tetrahydrofolyl-(gamma-L-Glu)(n) + L-glutamate + ATP = (6S)-5,6,7,8-tetrahydrofolyl-(gamma-L-Glu)(n+1) + ADP + phosphate + H(+) [RHEA:10580]
  7,8-dihydropteroate + L-glutamate + ATP = 7,8-dihydrofolate + ADP + phosphate + H(+) [RHEA:23584]
  (6R)-5,10-methylenetetrahydrofolyl-(gamma-L-Glu)(n) + L-glutamate + ATP = (6R)-5,10-methylenetetrahydrofolyl-(gamma-L-Glu)(n+1) + ADP + phosphate + H(+) [RHEA:51912]
  10-formyltetrahydrofolyl-(gamma-L-Glu)(n) + L-glutamate + ATP = 10-formyltetrahydrofolyl-(gamma-L-Glu)(n+1) + ADP + phosphate + H(+) [RHEA:51904]

Sub-pathway: 5,6,7,8-tetrahydrofolate from 7,8-dihydrofolate
Step 1 of 1: dihydrofolate reductase (EC 1.5.1.3). Genes: CRD36_09540 (A0A2G4YU26)
  (6S)-5,6,7,8-tetrahydrofolate + NADP(+) = 7,8-dihydrofolate + NADPH + H(+) [RHEA:15009]

Not placed at a step:
Other members. Genes: folK (CRD36_15775, A0A2G4YNB3)
